MapMan bin: Coenzyme metabolism > phylloquinone biosynthesis
Species: Digitaria exilis
Database: MapMan bin assignment (PLAZA 5.0)
Identifier: 7.14
Parent bin: Coenzyme metabolism
Child terms with annotated genes: Coenzyme metabolism > phylloquinone biosynthesis > isochorismate synthase (ICS) (2); Coenzyme metabolism > phylloquinone biosynthesis > multifunctional phylloquinone biosynthesis protein (PHYLLO) (2); Coenzyme metabolism > phylloquinone biosynthesis > 2-succinylbenzoate:CoA ligase (MenE) (2); Coenzyme metabolism > phylloquinone biosynthesis > 1,4-dihydroxy-2-naphthoyl-CoA synthase (MenB/DHNS) (2); Coenzyme metabolism > phylloquinone biosynthesis > 1,4-dihydroxy-2-naphthoyl-CoA thioesterase (MenH/DHNAT) (11); Coenzyme metabolism > phylloquinone biosynthesis > 1,4-dihydroxy-2-naphtoate-phytyltransferase (MenA/ABC4) (2); Coenzyme metabolism > phylloquinone biosynthesis > 2-phytyl-1,4-naphthoquinone methyltransferase (MenG) (2)

Coenzyme metabolism > phylloquinone biosynthesis > isochorismate synthase (ICS) (2):
Dexi2A01G0015850, Dexi2B01G0014840

Coenzyme metabolism > phylloquinone biosynthesis > multifunctional phylloquinone biosynthesis protein (PHYLLO) (2):
- Dexi1A01G0018550
- Dexi1B01G0017240

Coenzyme metabolism > phylloquinone biosynthesis > 2-succinylbenzoate:CoA ligase (MenE) (2):
- Dexi6A01G0002720
- Dexi6B01G0002630

Coenzyme metabolism > phylloquinone biosynthesis > 1,4-dihydroxy-2-naphthoyl-CoA synthase (MenB/DHNS) (2):
Dexi5A01G0022390, Dexi5B01G0022630

Coenzyme metabolism > phylloquinone biosynthesis > 1,4-dihydroxy-2-naphthoyl-CoA thioesterase (MenH/DHNAT) (11):
- Dexi3A01G0010550
- Dexi3A01G0010560
- Dexi3A01G0036660
- Dexi3B01G0010730
- Dexi3B01G0010740
- Dexi3B01G0038520
- Dexi9A01G0012820
- Dexi9B01G0015630
- DexiUA01G0001210
- DexiUA01G0010400
- DexiUA01G0016770

Coenzyme metabolism > phylloquinone biosynthesis > 1,4-dihydroxy-2-naphtoate-phytyltransferase (MenA/ABC4) (2):
- Dexi9A01G0044680
- Dexi9B01G0043950

Coenzyme metabolism > phylloquinone biosynthesis > 2-phytyl-1,4-naphthoquinone methyltransferase (MenG) (2):
- MENG
- Dexi7B01G0012680
